Asparagine biosynthesis in Gephyromycinifex aptenodytis NJES-13

Genome GCF_012277275.1 (Actinomycetota); 1 of 2 orthologous groups present.

- AsnB, Asparagine synthetase B (glutamine-hydrolyzing) (COG0367; EC 6.3.5.4): G9V96_RS05955 (WP_168582216.1, 621 aa)
  L-aspartate + L-glutamine + ATP + H2O = L-asparagine + L-glutamate + AMP + diphosphate + H(+)
Not found in this genome: AsnA (COG2502)
